Organism: Acidovorax delafieldii 2AN. Proteins placed by automatic annotation (unreviewed entries).

Sub-pathway: L-seryl-tRNA(Sec) from L-serine and tRNA(Sec)
Step 1 of 1: serine--tRNA ligase (EC 6.1.1.11). Genes: serS (AcdelDRAFT_3709, C5T9X9)
  tRNA(Sec) + L-serine + ATP = L-seryl-tRNA(Sec) + AMP + diphosphate + H(+) [RHEA:42580]
  tRNA(Ser) + L-serine + ATP = L-seryl-tRNA(Ser) + AMP + diphosphate + H(+) [RHEA:12292]

Pathway: selenocysteinyl-tRNA(Sec) biosynthesis (aminoacyl-trna biosynthesis) in Acidovorax delafieldii 2AN.
